Molybdopterin biosynthesis in Rhizobium oryziradicis

Class: Cofactor biosynthesis. Proteins placed by automatic annotation (unreviewed entries).

Member: molybdopterin synthase (EC 2.8.1.12). Genes: BJF95_19675 (A0A1Q8ZN11)
  2 [molybdopterin-synthase sulfur-carrier protein]-C-terminal-Gly-aminoethanethioate + cyclic pyranopterin phosphate + H2O = molybdopterin + 2 [molybdopterin-synthase sulfur-carrier protein]-C-terminal Gly-Gly + 2 H(+) [RHEA:26333]
Member: molybdopterin molybdotransferase (EC 2.10.1.1). Genes: BJF95_21750 (A0A1Q8ZNZ9), BJF95_05385 (A0A1Q8ZSE5)
  adenylyl-molybdopterin + molybdate = Mo-molybdopterin + AMP + H(+) [RHEA:35047]
Member: GTP 3',8-cyclase (EC 4.1.99.22). Genes: moaA (BJF95_21290, A0A1Q8ZNE6)
  GTP + AH2 + S-adenosyl-L-methionine = (8S)-3',8-cyclo-7,8-dihydroguanosine 5'-triphosphate + 5'-deoxyadenosine + L-methionine + A + H(+) [RHEA:49576]
Member: cyclic pyranopterin monophosphate synthase (EC 4.6.1.17). Genes: moaC (BJF95_21755, A0A1Q8ZNN2)
  (8S)-3',8-cyclo-7,8-dihydroguanosine 5'-triphosphate = cyclic pyranopterin phosphate + diphosphate [RHEA:49580]
Other members. Genes: BJF95_11090 (A0A1Q8ZUB9)
